Oxidative phosphorylation in Leifsonia tongyongensis

Class: Energy metabolism. Proteins placed by automatic annotation (unreviewed entries).

Member: cytochrome-c oxidase (EC 7.1.1.9). Genes: ctaD (G3T36_09530, A0A6L9XXU4), ctaD (G3T36_18130, A0A6L9Y3E7)
  4 Fe(II)-[cytochrome c] + O2 + 8 H(+)(in) = 4 Fe(III)-[cytochrome c] + 2 H2O + 4 H(+)(out) [RHEA:11436]
